pyrimidine salvage pathway

Organism: Physcomitrella patens
Source: MossCyc enzyme list, placed on PMN pathways by enzyme name (computationally predicted pathway/genome database)

Reaction steps:
1. uridine + H2O => D-ribofuranose + uracil (EC 3.2.2.3; URIDINE-NUCLEOSIDASE-RXN)
   enzyme: uridine nucleosidase, encoded by Pp3c13_11650, Pp3c3_9470
   follows step 3
2. 5-phospho-α-D-ribose 1-diphosphate + uracil => diphosphate + UMP (EC 2.4.2.9; URACIL-PRIBOSYLTRANS-RXN)
   enzyme: uracil phosphoribosyltransferase, encoded by Pp3c22_13790, Pp3c21_7820, Pp3s46_310, Pp3c18_8810, Pp3c9_24300, Pp3c15_5700, Pp3c9_5950
3. UMP + H2O => uridine + phosphate (EC 3.1.3.5; RXNQT-4150)
   no enzyme is linked to this step in the database
   follows step 4
4. uridine + GTP => H+ + UMP + GDP (EC 2.7.1.48; URKI-RXN)
   no enzyme is linked to this step in the database

Genes (9): Pp3c13_11650, Pp3c3_9470, Pp3c22_13790, Pp3c21_7820, Pp3s46_310, Pp3c18_8810, Pp3c9_24300, Pp3c15_5700, Pp3c9_5950

Identifier: PWYQT-4445
Pathway class: Pyrimidine Nucleotide Biosynthesis
Linked pathways: 5-phospho-α-D-ribose 1-diphosphate -> PRPP biosynthesis; UMP -> UMP biosynthesis I

Summary (from the reference record of this pathway):
General background: Pyrimidine nucleotide are essential compounds required in a plethora of metabolic events that ensure normal growth, development and reproduction of plants [PMID 16669783]. As true for the nucleotides fabricated in the superpathway of purine nucleotides de novo biosynthesis I pyrimidines are produced in a energy consuming biosynthetic pathway (see UMP biosynthesis), hence plants have developed ways to recycle nucleosides and components in metabolic low-cost pathways such as in the pyrimidine salvage pathway (this pathway). It appears that a tight correlation exists in plants which connects pyrimidine de novo biosynthesis and salvage pathway in a coordinately regulated manner [PMID 15820655]. When cells are at rest the demand for nucleotides can be generally satisfied by reusing preformed nucleosides and bases through the corresponding salvage pathways. It has also been reported that in time of high requisition such as germination, pollen tube growth, flowering, and seed set the salvage pathway appears to be the preferred source for nucleotide production during the first few hours which only later on switches over to the de novo biosynthesis of pyrimidine nucleotides [PMID 14977572]. About the pathway: Uridine 5'-monophosphate (UMP) is the end product of the de novo biosynthesis. UMP can be recycled via two compounds involved in pyrimidine metabolism, i.e. the base uracil and the nucleoside uridine. Uracil is the only base that can be directly reused whereas pyrimidine nucleosides such as uridine and cytidine are restored to their corresponding nucleotides UMP and CMP, respectively [PMID 5075284]. The only enzyme that has been functionally characterized in the Arabidopsis pathway is the bi-functional uridine kinase/ uracil phosphoribosyltransferase (AtUK/UPRT1). The uridine kinase activity was found in the N-terminal region of the gene whereas the uracil phosphoribosyltransferase activity was located in the C-terminal region. The molecular function of UK, i.e. catalyzing the formation of uridine 5'-monophosphate (UMP) from uridine and adenine 5'-triphosphate (ATP) and UPRT, i.e. catalyzing the formation of UMP from uracil and phosphoribosyl-α-1-pyrophosphate (PRPP), respectively was confirmed in mutants and double mutants of E. coli [PMID 17143579]. It has been shown that certain enzymes involved in salvage pathways e.g. uracil phosphoribosyltransferase (UPRT) exist in small gene families in plants with the isoforms being differentially expressed either in the cytosol or plastids [PMID 15806101] [PMID 14593172]. The two other enzymes of the Arabidopsis pyrimidine salvage pathway, i.e. the pyrimidin specific 5'-nucleotidase (EC 3.1.3.5) and the uridine nucleosidase (EC 3.2.2.3) have not yet been cloned and remain to be characterized.
